Organism: Arabidopsis thaliana
Source: PlantRegMap
Method: promoter scan with the factor's binding motif, no further support

Genes with the motif in their promoter (146):
AT1G63600, AT1G62500, AT4G30570, AT3G04170, AT5G11340, AT1G28630, AT3G03670, AT4G28800, AT4G10140, AT2G19850, AT1G15230, AT4G22485, AT5G26090, AT1G17990, AT5G02050, AT5G22320, AT4G00238, AT1G14820, PEX19-2, AT4G22505, BIM3, AT1G01910, AT3G13224, AT4G10130, AT3G62890,
AT1G78400, AT5G18475, PUP5, E1 ALPHA, SOM, NF-YB12, P4H13, AT5G28320, AT3G60238, AT5G11330, AT3G13223, AT5G52070, KMS1, AT4G09870, AT1G54220, ftsh7, AT3G11450, ATOEP16-4, AT1G12938, AT1G51410, AT5G28310, AT1G06650, AT5G17560, ATS1, EPR1,
AT5G17980, AT1G80500, NUDT22, RABG3E, ABCG7, AT3G25011, AT4G18650, PIRL6, GPX7, AT2G31990, AT5G13970, AT3G25013, TIP, AT1G52530, AT4G02740, AT5G27730, RABA1g, AT4G14230, AT1G62490, AT1G10980, AT5G43390, AT4G31680, AT2G30310, AT5G37870, AT3G22072,
AT5G53260, AT1G35550, AT5G05050, IAA15, AT2G35733, AT1G01920, RPS5, PUM12, AT1G48315, AT1G05790, AT3G60420, AT5G38910, AT5G22840, AT5G28730, AT3G49601, AT1G56500, TIM8, CHR18, AT1G45063, AT3G24700, AT5G59330, AT1G15240, CCR2, CRK33, AT2G15000,
AT5G25870, AT5G08565, AT5G59390, GIP1, AT2G16630, AT3G15040, AT4G34550, SEN1, AT1G12211, AT3G56408, AT1G64065, AT2G14520, CaS, AT3G57980, AT2G43450, AT2G05753, AT1G54230, AT2G33280, AT3G18950, AT2G43470, AT2G42150, AT1G67910, AT5G24210, AT1G29720, AT2G02550,
EID1, AT4G16560, AT5G10120, Phox4, AT1G33070, AT1G24350, AT3G21940, NAC090, PHS1, AT3G11460, AT4G39870, MYB85, AT3G59890, RRS1, NOP10, AT5G10700, AT4G15740, MYB15, AT2G35738, AT3G62735, AT5G13980

Regulon: SPL5 targets
Transcription factor gene: AT3G15270
Family: SBP
Product: squamosa promoter binding protein-like 5
